Type VI secretion system in Thalassolituus oleivorans MIL-1

Genome GCF_000355675.1 (Gammaproteobacteria); 17 of 25 orthologous groups present.

- TssA, Type VI secretion system cap component TssA/VasJ/EvfE, contains ImpA_N domain (COG3515): TOL_RS01805 (WP_015485555.1, 417 aa)
- TssB, Type VI secretion system sheath component TssB/VipA/Hcp2 (COG3516): TOL_RS01810 (WP_015485556.1, 172 aa), TOL_RS14540 (WP_015488119.1, 505 aa)
- TssC, Type VI secretion system sheath component TssC/VipB (COG3517): TOL_RS01815 (WP_015485557.1, 494 aa), TOL_RS01820 (WP_041588611.1, 506 aa), TOL_RS14540 (WP_015488119.1, 505 aa)
- TssD, Type VI secretion system tube protein TssD/Hcp (COG3157): TOL_RS01885 (WP_015485571.1, 162 aa)
- TssE, Type VI secretion system baseplate component TssE (COG3518): TOL_RS01825 (WP_015485559.1, 159 aa)
- TssF, Type VI secretion system baseplate component TssF/VasA (COG3519): TOL_RS01830 (WP_015485560.1, 610 aa)
- TssG, Type VI secretion system baseplate component TssG (COG3520): TOL_RS01835 (WP_015485561.1, 379 aa)
- TssI, Type VI secretion system spike component VgrG/TssI (COG3501): TOL_RS01880 (WP_015485570.1, 628 aa)
- TssJ, Type VI secretion system outer membrane lipoprotein TssJ/VasD/EvfM/SciN (COG3521): TOL_RS01780 (WP_144055316.1, 178 aa)
- TssK, Type VI secretion system baseplate component TssK/ImpJ/VasE (COG3522): TOL_RS01785 (WP_015485551.1, 444 aa)
- TssL, Type VI secretion system membrane component TssL/VasF/DotU (COG3455): TOL_RS01790 (WP_015485552.1, 293 aa)
- TssM, Type VI secretion system membrane component TssM/ImcF/VasK (COG3523): TOL_RS01795 (WP_015485553.1, 1165 aa)
- Fha1, Type VI secretion system component, contains N-terminal FHA domain (COG3456): TOL_RS01775 (WP_015485549.1, 537 aa)
- PAAR, Type VI secretion system tip component, contains N-terminal Pro-Ala-Ala-Arg (PAAR) domain (COG4104): TOL_RS01870 (WP_015485568.1, 97 aa)
- TagF, Type VI secretion system regulator TagF/ImpM/SciT (COG3913): TOL_RS01800 (WP_015485554.1, 225 aa)
- Tsi6, T6SS-secreted immunity protein Tse6 of the Tse6-Tsi6 toxin-antitoxin module, (COG6042): TOL_RS04175 (WP_015486035.1, 89 aa)
- Tsi6, T6SS-secreted toxin Tsi6 of the Tse6-Tsi6 toxin-antitoxin module (COG6043): TOL_RS19010 (WP_015486034.1, 528 aa)
Not found in this genome: TssN (COG6047), TssO (COG6048), TagJ (COG4455), TagO (COG6040), Tai4 (COG6045), TsiV (COG6046), Tae4 (COG6044), VasL (COG6041)
